One subsystem of EMBL GEMs Sphingopyxis witflariensis DSM 14551, a genome-scale metabolic model of Sphingopyxis witflariensis DSM 14551: 11 reactions and 8 genes.
The model file names no subsystems; reactions are grouped by the subsystem or pathway that their identifiers have in BiGG, VMH, KEGG or MetaCyc, so a group may be only a fragment of its pathway.

- Acetyl-CoA + H2O + 2,3,4,5-Tetrahydrodipicolinate => Coenzyme A + N Acetyl L 2 amino 6 oxopimelate in the cytosol. Tetrahydrodipicolinate acetyltransferase (EC 2.3.1.-, 2.3.1.89), encoded by WP_088471021.1.
- L-Glutamate + N Acetyl L 2 amino 6 oxopimelate => 2-Oxoglutarate + N6 Acetyl LL 2 6 diaminopimelate in the cytosol. Acetyl L L diaminopimelate aminotransferase, encoded by WP_088474465.1.
- H2O + N6 Acetyl LL 2 6 diaminopimelate <=> LL-2,6-Diaminoheptanedioate + Acetate in the cytosol. N6 acetyl LL 2 6 diaminoheptanedioate amidohydrolase, encoded by WP_088470851.1.
- (R)-2,3-Dihydroxy-3-methylpentanoate => H2O + R 2 Oxo 3 methylpentanoate in the cytosol. Dihydroxy acid dehydratase  2 3 dihydroxy 3 methylpentanoate, no gene assigned.
- H2O + L-Isoleucine + Nicotinamide adenine dinucleotide <=> H+ + Nicotinamide adenine dinucleotide - reduced + Ammonium + R 2 Oxo 3 methylpentanoate in the cytosol. Isoleucine dehydrogenase (EC 1.4.1.20, 1.4.1.9), encoded by WP_088474267.1.
- L-Glutamate + 3-(Imidazol-4-yl)-2-oxopropyl phosphate => 2-Oxoglutarate + H+ + L-Histidinol phosphate in the cytosol. Histidinol phosphate transaminase (EC 2.6.1.9), encoded by WP_088471013.1 or WP_088473586.1.
- H+ + H2O + 1-(5-Phosphoribosyl)-AMP => 1-(5-Phosphoribosyl)-5-[(5-phosphoribosylamino)methylideneamino]imidazole-4-carboxamide in the cytosol. Phosphoribosyl AMP cyclohydrolase (EC 3.5.4.19), encoded by WP_088471170.1.
- H2O + S-Ribosyl-L-homocysteine => L-Homocysteine + D-Ribose in the cytosol. 5 deoxyribos 5 ylhomocysteinase (EC 4.4.1.21), no gene assigned.
- O-Succinyl-L-homoserine + Methanethiol => H+ + L-Methionine + Succinate in the cytosol. O succinylhomoserine lyase  methanethiol (EC 4.2.99.9), no gene assigned.
- Hydrogen peroxide + L-Methionine => H2O + L methionine R oxide in the cytosol. L methionine R oxide  H2O2, encoded by WP_088472255.1.
- Reduced thioredoxin + L methionine R oxide => H2O + L-Methionine + Oxidized thioredoxin in the cytosol. L methionine R oxide reductase  trdrd, encoded by WP_088472255.1.

Genes: WP_088470851.1, WP_088471021.1, WP_088474465.1, WP_088471013.1, WP_088473586.1, WP_088474267.1, WP_088472255.1, WP_088471170.1

Subsystem: Amino acids and related molecules